Lipopolysaccharide biosynthesis in unclassified Lachnospiraceae (metagenomic species pangenome msp_0165)
Subsystem of Gut microbiome atlas model msp_0165, a genome-scale metabolic model of unclassified Lachnospiraceae (metagenomic species pangenome msp_0165). It holds 10 reactions.
The model file names no subsystems; reactions are grouped by the subsystem or pathway that their identifiers have in BiGG, VMH, KEGG or MetaCyc, so a group may be only a fragment of its pathway.

1. 3-Deoxy-D-manno-octulosonate-8-phosphate 8-phosphohydrolase (rxn02404), EC 3.1.3.45
   H2O + 3-Deoxy-D-manno-octulosonate8-phosphate → Phosphate + H+ + KDO  (cytosol)

2. CTP:3-deoxy-D-manno-octulosonate cytidylyltransferase (rxn02405), EC 2.7.7.38
   CTP + KDO → PPi + CMP-KDO  (cytosol)

3. 3-deoxy-D-manno-octulosonic acid transferase (rxn03182), EC 2.-.-.-
   CMP-KDO + Lipid IV(A) ⇌ CMP + KDO-lipid IV(A)  (cytosol)

4. 3-deoxy-D-manno-octulosonic acid transferase (rxn03439), EC 2.-.-.-
   CMP-KDO + KDO-lipid IV(A) ⇌ CMP + kdo2-lipid iva  (cytosol)

5. Endotoxin Synthesis (lauroyl transferase) (rxn06865), EC 2.3.1.-
   kdo2-lipid iva + Dodecanoyl-ACP → Lauroyl-KDO2-lipid IV(A) + ACP  (cytosol)

6. UDP-2,3-bis(3-hydroxytetradecanoyl)glucosamine diphosphatase (rxn03130), EC 3.6.1.-
   H2O + UDP-2,3-bis(3-hydroxytetradecanoyl)glucosamine → UMP + Lipid X  (cytosol)

7. UDP-2,3-bis(3-hydroxytetradecanoyl)-beta-D-glucosamine:2,3-bis-(3- (rxn03159), EC 2.4.1.182
   UDP-2,3-bis(3-hydroxytetradecanoyl)glucosamine + Lipid X ⇌ UDP + Lipid A disaccharide  (cytosol)

8. ATP:2,3,2',3'-tetrakis(3-hydroxytetradecanoyl)-D-glucosaminyl-beta- (rxn03181), EC 2.7.1.130
   ATP + Lipid A disaccharide → ADP + Lipid IV(A)  (cytosol)

9. (R)-3-Hydroxytetradecanoly-[acyl-carrier-protein]:UDP-N-acetyl- (rxn06729), EC 2.3.1.129
   UDP-N-acetylglucosamine + HMA → UDP-3-O-(beta-hydroxymyristoyl)-N-acetylglucosamine + ACP  (cytosol)

10. UDP-3-O-acetylglucosamine deacetylase (rxn03146), EC 3.5.1.-
   H2O + UDP-3-O-(beta-hydroxymyristoyl)-N-acetylglucosamine → Acetate + UDP-3-O-(beta-hydroxymyristoyl)-D-glucosamine  (cytosol)